5-phospho-alpha-D-ribose 1-diphosphate biosynthesis in Gilliamella apis

Class: Metabolic intermediate biosynthesis. Proteins placed by automatic annotation (unreviewed entries).

Sub-pathway: 5-phospho-alpha-D-ribose 1-diphosphate from D-ribose 5-phosphate (route I)
Step 1 of 1: ribose-phosphate diphosphokinase (EC 2.7.6.1). Genes: prs (DKK78_09785, A0A2V4DL11)
  D-ribose 5-phosphate + ATP = 5-phospho-alpha-D-ribose 1-diphosphate + AMP + H(+) [RHEA:15609]

Not placed at a step:
Member: phosphopentomutase (EC 5.4.2.7). Genes: deoB (DKK78_08620, A0A2V4DM60)
  2-deoxy-alpha-D-ribose 1-phosphate = 2-deoxy-D-ribose 5-phosphate [RHEA:27658]
  alpha-D-ribose 1-phosphate = D-ribose 5-phosphate [RHEA:18793]
